# Terpenoid backbone biosynthesis - Penicillium digitatum
KEGG pathway pdp00900
Organism: Penicillium digitatum (Eukaryotes > Fungi > Ascomycetes > Eurotiomycetes)
Derived from the reference map by orthology, which does not show that the pathway is active here.
Class: Metabolism > Metabolism of terpenoids and polyketides

Terpenoids, also known as isoprenoids, are a large class of natural products consisting of isoprene (C5) units. There are two biosynthetic pathways, the mevalonate pathway and the non-mevalonate pathway or the MEP/DOXP pathway, for the terpenoid building blocks: isopentenyl diphosphate (IPP) and dimethylallyl diphosphate (DMAPP). The action of prenyltransferases then generates higher-order building blocks: geranyl diphosphate (GPP), farsenyl diphosphate (FPP), and geranylgeranyl diphosphate (GGPP), which are the precursors of monoterpenoids (C10), sesquiterpenoids (C15), and diterpenoids (C20), respectively. Condensation of these building blocks gives rise to the precursors of sterols (C30) and carotenoids (C40). The MEP/DOXP pathway is absent in higher animals and fungi, but in green plants the MEP/DOXP and mevalonate pathways co-exist in separate cellular compartments. The MEP/DOXP pathway, operating in the plastids, is responsible for the formation of essential oil monoterpenes and linalyl acetate, some sesquiterpenes, diterpenes, and carotenoids and phytol. The mevalonate pathway, operating in the cytosol, gives rise to triterpenes, sterols, and most sesquiterpenes.

C5 isoprenoid biosynthesis, mevalonate pathway (module M00095, complete in this genome)
(1) Acetyl-CoA <=> Acetoacetyl-CoA. 2 Acetyl-CoA <=> CoA + Acetoacetyl-CoA (R00238, EC 2.3.1.9). Catalysed by acetyl-CoA C-acetyltransferase: PDIP_20390, PDIP_46480, PDIP_88970.
(2) Acetoacetyl-CoA + Acetyl-CoA => (S)-3-Hydroxy-3-methylglutaryl-CoA. (S)-3-Hydroxy-3-methylglutaryl-CoA + CoA <=> Acetyl-CoA + H2O + Acetoacetyl-CoA (R01978, EC 2.3.3.10). Catalysed by hydroxymethylglutaryl-CoA synthase: PDIP_74170.
(3) (S)-3-Hydroxy-3-methylglutaryl-CoA => (R)-Mevalonate. (R)-Mevalonate + CoA + 2 NADP+ <=> (S)-3-Hydroxy-3-methylglutaryl-CoA + 2 NADPH + 2 H+ (R02082, EC 1.1.1.34). Catalysed by hydroxymethylglutaryl-CoA reductase (NADPH): PDIP_71160.
(4) (R)-Mevalonate => (R)-5-Phosphomevalonate. ATP + (R)-Mevalonate <=> ADP + (R)-5-Phosphomevalonate (R02245, EC 2.7.1.36). Catalysed by mevalonate kinase: PDIP_16110.
(5) (R)-5-Phosphomevalonate => (R)-5-Diphosphomevalonate. ATP + (R)-5-Phosphomevalonate <=> ADP + (R)-5-Diphosphomevalonate (R03245, EC 2.7.4.2). Catalysed by phosphomevalonate kinase: PDIP_57510.
(6) (R)-5-Diphosphomevalonate => Isopentenyl diphosphate. ATP + (R)-5-Diphosphomevalonate <=> ADP + Orthophosphate + Isopentenyl diphosphate + CO2 (R01121, EC 4.1.1.33). Catalysed by diphosphomevalonate decarboxylase: PDIP_12890.
(7) Isopentenyl diphosphate <=> Dimethylallyl diphosphate (R01123, EC 5.3.3.2). Catalysed by isopentenyl-diphosphate Delta-isomerase: PDIP_39530.

C10-C20 isoprenoid biosynthesis, non-plant eukaryotes (module M00367, complete in this genome)
(1) Dimethylallyl diphosphate + Isopentenyl diphosphate => Geranyl diphosphate. Dimethylallyl diphosphate + Isopentenyl diphosphate <=> Diphosphate + Geranyl diphosphate (R01658, EC 2.5.1.1). Catalysed by farnesyl diphosphate synthase: PDIP_48390; geranylgeranyl diphosphate synthase, type III: PDIP_26440.
(2) Geranyl diphosphate + Isopentenyl diphosphate => trans,trans-Farnesyl diphosphate. Geranyl diphosphate + Isopentenyl diphosphate <=> Diphosphate + trans,trans-Farnesyl diphosphate (R02003, EC 2.5.1.10). Catalysed by farnesyl diphosphate synthase: PDIP_48390; geranylgeranyl diphosphate synthase, type III: PDIP_26440.
(3) trans,trans-Farnesyl diphosphate + Isopentenyl diphosphate => Geranylgeranyl diphosphate. trans,trans-Farnesyl diphosphate + Isopentenyl diphosphate <=> Diphosphate + Geranylgeranyl diphosphate (R02061, EC 2.5.1.29). Catalysed by geranylgeranyl diphosphate synthase, type III: PDIP_26440.

Further reactions
* trans-Anhydromevalonate 5-phosphate => Isopentenyl phosphate. trans-Anhydromevalonate 5-phosphate <=> Isopentenyl phosphate + CO2 (R12895, EC 4.1.1.126). Catalysed by flavin prenyltransferase: PDIP_44210.
* trans,trans-Farnesyl diphosphate => ditrans,polycis-Polyprenyl diphosphate. trans,trans-Farnesyl diphosphate + n Isopentenyl diphosphate <=> ditrans,polycis-Polyprenyl diphosphate + n Diphosphate (R05556, EC 2.5.1.87). Catalysed by ditrans,polycis-polyprenyl diphosphate synthase: PDIP_34130; dehydrodolichyl diphosphate syntase complex subunit NUS1: PDIP_42220.
* trans,trans-Farnesyl diphosphate => all-trans-Hexaprenyl diphosphate. trans,trans-Farnesyl diphosphate + 3 Isopentenyl diphosphate <=> all-trans-Hexaprenyl diphosphate + 3 Diphosphate (R09245, EC 2.5.1.83). Catalysed by hexaprenyl diphosphate synthase: PDIP_00870.
* trans,trans-Farnesyl diphosphate => S-Farnesyl protein. trans,trans-Farnesyl diphosphate + Protein-cysteine <=> S-Farnesyl protein + Diphosphate (R09844, EC 2.5.1.58). Catalysed by protein farnesyltransferase/geranylgeranyltransferase type-1 subunit alpha: PDIP_16250.
* S-Farnesyl protein => Protein C-terminal S-farnesyl-L-cysteine. S-Farnesyl protein + H2O <=> Protein C-terminal S-farnesyl-L-cysteine + Peptide (R09845, EC 3.4.24.84). Catalysed by STE24 endopeptidase: PDIP_12330; intramembrane prenyl-peptidase: PDIP_18420.
* Protein C-terminal S-farnesyl-L-cysteine => Protein C-terminal S-farnesyl-L-cysteine methyl ester. S-Adenosyl-L-methionine + Protein C-terminal S-farnesyl-L-cysteine <=> S-Adenosyl-L-homocysteine + Protein C-terminal S-farnesyl-L-cysteine methyl ester (R04496, EC 2.1.1.100). Catalysed by protein-S-isoprenylcysteine O-methyltransferase: PDIP_84970.
* Farnesylcysteine => 2-trans,6-trans-Farnesal. Farnesylcysteine + Oxygen + H2O <=> 2-trans,6-trans-Farnesal + L-Cysteine + Hydrogen peroxide (R09562, EC 1.8.3.5, 1.8.3.6). Catalysed by prenylcysteine oxidase / farnesylcysteine lyase: PDIP_75960.
* Geranylgeranyl diphosphate => all-trans-Hexaprenyl diphosphate. Geranylgeranyl diphosphate + 2 Isopentenyl diphosphate <=> all-trans-Hexaprenyl diphosphate + 2 Diphosphate (R09246, EC 2.5.1.82). Catalysed by hexaprenyl diphosphate synthase: PDIP_00870.

Compounds on the reference map, across all species
Pyruvate; Acetyl-CoA; D-Glyceraldehyde 3-phosphate; Isopentenyl diphosphate; Dimethylallyl diphosphate; Acetoacetyl-CoA; Geranyl diphosphate; Geranylgeranyl diphosphate; (S)-3-Hydroxy-3-methylglutaryl-CoA; (R)-Mevalonate; trans,trans-Farnesyl diphosphate; (R)-5-Phosphomevalonate; (2E,6E)-Farnesol; (R)-5-Diphosphomevalonate; all-trans-Hexaprenyl diphosphate; cis-1,4-Polyisoprene; 2-trans,6-trans-Farnesal; all-trans-Nonaprenyl diphosphate; all-trans-Octaprenyl diphosphate; all-trans-Heptaprenyl diphosphate; all-trans-Pentaprenyl diphosphate; Protein C-terminal S-farnesyl-L-cysteine; di-trans,poly-cis-Undecaprenyl diphosphate; Protein C-terminal S-farnesyl-L-cysteine methyl ester; Phytyl diphosphate; ditrans,polycis-Polyprenyl diphosphate; Polyprenol; 2-C-Methyl-D-erythritol 4-phosphate; 4-(Cytidine 5'-diphospho)-2-C-methyl-D-erythritol; 2-Phospho-4-(cytidine 5'-diphospho)-2-C-methyl-D-erythritol; 1-Deoxy-D-xylulose 5-phosphate; 2-C-Methyl-D-erythritol 2,4-cyclodiphosphate; 1-Hydroxy-2-methyl-2-butenyl 4-diphosphate; Isoprene; 2-cis,6-trans-Farnesyl diphosphate; all-trans-Decaprenyl diphosphate; trans,octacis-Decaprenyl diphosphate; Farnesylcysteine; 2-cis,6-cis-Farnesyl diphosphate; tritrans,heptacis-Undecaprenyl diphosphate; trans,polycis-Polyprenyl diphosphate; S-Farnesyl protein; trans,trans-Farnesyl phosphate; Isopentenyl phosphate; (R)-Mevalonate 3-phosphate; (R)-Mevalonate 3,5-bisphosphate; trans-Anhydromevalonate 5-phosphate

Modules complete in this genome
* C10-C20 isoprenoid biosynthesis, non-plant eukaryotes (M00367)
* C5 isoprenoid biosynthesis, mevalonate pathway (M00095)

Related pathways
* Glycolysis / Gluconeogenesis; Steroid biosynthesis; Ubiquinone and other terpenoid-quinone biosynthesis; Cysteine and methionine metabolism; N-Glycan biosynthesis; Sesquiterpenoid and triterpenoid biosynthesis
